Peptidoglycan biosynthesis in Aequorivita aquimaris

Class: Cell wall biogenesis. Proteins placed by automatic annotation (unreviewed entries).

Member: D-alanine--D-alanine ligase (EC 6.3.2.4). Genes: ddl (LS48_10245, A0A137RG55)
  2 D-alanine + ATP = D-alanyl-D-alanine + ADP + phosphate + H(+) [RHEA:11224]
Member: UDP-N-acetylmuramate dehydrogenase (EC 1.3.1.98). Genes: murB (LS48_09550, A0A137RH24)
  UDP-N-acetyl-alpha-D-muramate + NADP(+) = UDP-N-acetyl-3-O-(1-carboxyvinyl)-alpha-D-glucosamine + NADPH + H(+) [RHEA:12248]
Member: glutamate racemase (EC 5.1.1.3). Genes: murI (LS48_13480, A0A137REY0)
  L-glutamate = D-glutamate [RHEA:12813]
Member: UDP-N-acetylmuramoyl-L-alanine--D-glutamate ligase (EC 6.3.2.9). Genes: murD (LS48_10575, A0A137RGB7)
  UDP-N-acetyl-alpha-D-muramoyl-L-alanine + D-glutamate + ATP = UDP-N-acetyl-alpha-D-muramoyl-L-alanyl-D-glutamate + ADP + phosphate + H(+) [RHEA:16429]
Member: UDP-N-acetylglucosamine 1-carboxyvinyltransferase (EC 2.5.1.7). Genes: murA (LS48_05765, A0A137RIH3)
  phosphoenolpyruvate + UDP-N-acetyl-alpha-D-glucosamine = UDP-N-acetyl-3-O-(1-carboxyvinyl)-alpha-D-glucosamine + phosphate [RHEA:18681]
Member: UDP-N-acetylmuramate--L-alanine ligase (EC 6.3.2.8). Genes: murC (LS48_10560, A0A137RGA9)
  UDP-N-acetyl-alpha-D-muramate + L-alanine + ATP = UDP-N-acetyl-alpha-D-muramoyl-L-alanine + ADP + phosphate + H(+) [RHEA:23372]
Member: UDP-N-acetylmuramoyl-L-alanyl-D-glutamate--2,6-diaminopimelate ligase (EC 6.3.2.13). Genes: murE (LS48_10585, A0A137RGE5)
  UDP-N-acetyl-alpha-D-muramoyl-L-alanyl-D-glutamate + meso-2,6-diaminopimelate + ATP = UDP-N-acetyl-alpha-D-muramoyl-L-alanyl-gamma-D-glutamyl-meso-2,6-diaminopimelate + ADP + phosphate + H(+) [RHEA:23676]
Member: UDP-N-acetylmuramoyl-tripeptide--D-alanyl-D-alanine ligase (EC 6.3.2.10). Genes: murF (LS48_08000, A0A137RHP8)
  D-alanyl-D-alanine + UDP-N-acetyl-alpha-D-muramoyl-L-alanyl-gamma-D-glutamyl-meso-2,6-diaminopimelate + ATP = UDP-N-acetyl-alpha-D-muramoyl-L-alanyl-gamma-D-glutamyl-meso-2,6-diaminopimeloyl-D-alanyl-D-alanine + ADP + phosphate + H(+) [RHEA:28374]
Member: phospho-N-acetylmuramoyl-pentapeptide-transferase (EC 2.7.8.13). Genes: mraY (LS48_10580, A0A137RGB6)
  UDP-N-acetyl-alpha-D-muramoyl-L-alanyl-gamma-D-glutamyl-meso-2,6-diaminopimeloyl-D-alanyl-D-alanine + di-trans,octa-cis-undecaprenyl phosphate = di-trans,octa-cis-undecaprenyl diphospho-N-acetyl-alpha-D-muramoyl-L-alanyl-D-glutamyl-meso-2,6-diaminopimeloyl-D-alanyl-D-alanine + UMP [RHEA:28386]
Member: undecaprenyldiphospho-muramoylpentapeptide beta-N-acetylglucosaminyltransferase (EC 2.4.1.227). Genes: murG (LS48_10565, A0A137RGA6)
  di-trans,octa-cis-undecaprenyl diphospho-N-acetyl-alpha-D-muramoyl-L-alanyl-D-glutamyl-meso-2,6-diaminopimeloyl-D-alanyl-D-alanine + UDP-N-acetyl-alpha-D-glucosamine = di-trans,octa-cis-undecaprenyl diphospho-[N-acetyl-alpha-D-glucosaminyl-(1->4)]-N-acetyl-alpha-D-muramoyl-L-alanyl-D-glutamyl-meso-2,6-diaminopimeloyl-D-alanyl-D-alanine + UDP + H(+) [RHEA:31227]
